Organism: Pseudomonas berkeleyensis. Proteins placed by automatic annotation (unreviewed entries).

Other members. Genes: HS968_03385 (A0A7G5DQU8)

Pathway: glycosylphosphatidylinositol-anchor biosynthesis (glycolipid biosynthesis) in Pseudomonas berkeleyensis.
